Organism: Callithrix jacchus

Ligands in cell-cell communication lists:
ENSCJAG00000083249: listed by ConnectomeDB2025; inferred from the human pair; PMID 11698684, 17174979, 21856167
IFNA2: listed by ConnectomeDB2025; inferred from the human pair; PMID 21856167, 10339405, 11888273, 17174979, 21854986
IFNA8: listed by ConnectomeDB2025; inferred from the human pair; PMID 21856167
IFNW1: listed by ConnectomeDB2025; inferred from the human pair; PMID 17174979, 21854986

Receptor: IFNAR2